Jeotgalibaca sp. MA1X17-3
=========================

Carbohydrate-active enzymes of this genome, by CAZy family (locus or protein name [GenBank protein]).
Taxonomy ID: 2908211
Lineage: cellular organisms; Bacteria; Bacillati; Bacillota; Bacilli; Lactobacillales; Carnobacteriaceae; Jeotgalibaca; unclassified Jeotgalibaca
Glycoside Hydrolases (GH) in 43 proteins; GlycosylTransferases (GT) in 28 proteins; Polysaccharide Lyases (PL) in 10 proteins; Carbohydrate Esterases (CE) in 4 proteins; Carbohydrate-Binding Modules (CBM) in 8 proteins

GH1
  LZ578_11470 [UJF15563.1]
  LZ578_06490 [UJF14686.1]
  LZ578_02140 [UJF15967.1]
  LZ578_02175 [UJF15974.1]
GH2
  LZ578_00840 [UJF15779.1]
  LZ578_09910 [UJF15277.1]
  LZ578_11325 [UJF15536.1]
GH13
  LZ578_09545 [UJF15213.1]
  LZ578_01195 (TreC) [UJF15813.1]
  LZ578_11520 (fragment) [UJF16721.1]
  LZ578_09575 (PulA) [UJF15219.1]
  LZ578_09550 [UJF15214.1]
  LZ578_00770 [UJF15766.1]
GH20
  LZ578_11690 (fragment) [UJF15601.1]
  LZ578_11685 (fragment) [UJF15600.1]
GH23
  LZ578_12075 [UJF16797.1]
GH28
  LZ578_00165 [UJF16727.1]
GH32
  LZ578_02930 [UJF16106.1]
  LZ578_10705 [UJF15425.1]
  LZ578_04915 [UJF16450.1]
GH35
  LZ578_02880 [UJF16642.1]
GH38
  LZ578_07710 (MngB) [UJF14898.1]
  LZ578_05860 [UJF16609.1]
GH42
  LZ578_02875 [UJF16098.1]
GH43
  LZ578_11715 [UJF15605.1]
GH50
  LZ578_11720 [UJF15606.1]
GH65
  LZ578_09540 [UJF15212.1]
GH73
  LZ578_10860 [UJF15454.1]
  LZ578_09675 [UJF15235.1]
GH73+CBM50+CBM50+CBM50+CBM50+CBM50
  LZ578_06200 [UJF14632.1]
GH88
  LZ578_01725 [UJF15890.1]
  LZ578_00330 [UJF15694.1]
  LZ578_03115 [UJF16140.1]
GH105
  LZ578_00105 [UJF15656.1]
  LZ578_00185 [UJF15669.1]
GH110
  LZ578_11845 [UJF15628.1]
GH112
  LZ578_10295 (GnpA) [UJF15349.1]
GH123
  LZ578_11825 (fragment) [UJF15625.1]
  LZ578_11830 (fragment) [UJF15626.1]
GH154
  LZ578_00345 [UJF15697.1]
GH170
  LZ578_06470 [UJF14682.1]
GT1
  LZ578_05005 [UJF16466.1]
GT2
  LZ578_02815 [UJF16089.1]
  LZ578_09665 [UJF16704.1]
  LZ578_10565 [UJF15399.1]
  LZ578_10630 [UJF15410.1]
  LZ578_09720 [UJF15243.1]
  LZ578_09715 [UJF15242.1]
  LZ578_09690 [UJF15238.1]
  LZ578_09830 [UJF15262.1]
  LZ578_09825 (fragment) [UJF15261.1]
  LZ578_10520 [UJF15390.1]
GT4
  LZ578_05000 [UJF16465.1]
  LZ578_10530 [UJF15392.1]
  LZ578_08995 [UJF15132.1]
  LZ578_09075 [UJF15144.1]
  LZ578_09745 [UJF15248.1]
  LZ578_09840 (fragment) [UJF15263.1]
  LZ578_09850 (fragment) [UJF15265.1]
  LZ578_09845 (fragment) [UJF15264.1]
GT28
  LZ578_08960 (MurG) [UJF15125.1]
GT32
  LZ578_07015 [UJF14773.1]
GT35
  LZ578_05360 [UJF16529.1]
GT51
  LZ578_06335 [UJF14655.1]
  LZ578_07260 [UJF14817.1]
  LZ578_09380 [UJF15197.1]
GT119
  LZ578_08120 [UJF14973.1]
  LZ578_05670 [UJF16578.1]
GTnc
  LZ578_09740 [UJF15247.1]
PL9
  LZ578_00095 [UJF15654.1]
PL12
  LZ578_01760 [UJF15897.1]
PL17
  LZ578_00435 (fragment) [UJF15713.1]
  LZ578_00440 (fragment) [UJF15714.1]
PL33
  LZ578_00335 (fragment) [UJF15695.1]
  LZ578_00340 (fragment) [UJF15696.1]
PLnc
  LZ578_00485 [UJF15723.1]
  LZ578_11335 [UJF15538.1]
CE4+CBM50+CBM50+CBM50+CBM50
  LZ578_06210 [UJF14633.1]
CE8
  LZ578_00155 (fragment) [UJF15664.1]
CE9
  LZ578_10265 (NagA) [UJF15344.1]
CE12
  LZ578_00215 [UJF15673.1]
CBM32+PL44+PL7+CBMnc+CBMnc
  LZ578_03870 [UJF16276.1]
CBM34+GH13
  LZ578_09650 [UJF15231.1]
CBM48+GH13
  LZ578_05335 (GlgB) [UJF16526.1]
CBM50
  LZ578_07330 [UJF14830.1]
  LZ578_04585 [UJF16398.1]